MapMan bin: RNA processing > spliceosome-mediated pre-mRNA splicing > spliceosome-associated non-snRNP factor activities > RNA splicing factor *(PRP38)
Species: Solanum tuberosum
Database: MapMan bin assignment (Mercator4 v7, UniTato)
Identifier: 15.1.6.11
Parent bin: RNA processing > spliceosome-mediated pre-mRNA splicing > spliceosome-associated non-snRNP factor activities

Genes assigned to this bin (1):
- Soltu.DM.01G039790
